Protein pupylation in Amycolatopsis acidicola

Class: Protein modification. Proteins placed by automatic annotation (unreviewed entries).

Other members. Genes: pafA (FPZ12_044575, A0A5N0UIR5)
